Organism: Venustampulla echinocandica. Proteins placed by automatic annotation (unreviewed entries).

Sub-pathway: xanthine from guanine
Step 1 of 1: guanine deaminase (EC 3.5.4.3). Genes: BP5553_09645 (A0A370TBM7)
  guanine + H2O + H(+) = xanthine + NH4(+) [RHEA:14665]

Pathway: guanine degradation (purine metabolism) in Venustampulla echinocandica.
